Protein homeostasis > autophagy > phagophore expansion > ATG8-phosphatidylethanolamine conjugation system > ATG8-conjugation E2 protein (ATG3)
Glycine max, MapMan bin assignment (MapMan store resource 533)

Identifier: 19.3.3.4.3
Parent bin: Protein homeostasis > autophagy > phagophore expansion > ATG8-phosphatidylethanolamine conjugation system

Genes assigned to this bin (2):
- ATG3A (autophagy-related protein 3a)
- LOC100814257 (autophagy-related protein 3)
